Organism: Chenopodium quinoa
Source: MapMan bin assignment (MapMan store resource 546)

Genes assigned to this bin (6):
aur62007755-ra, aur62032825-ra, aur62002949-ra, aur62005830-ra, aur62002167-ra, aur62015542-ra

MapMan bin: Solute transport > carrier-mediated transport > IT superfamily > phosphate transporter (PHO)
Identifier: 24.2.7.4
Parent bin: Solute transport > carrier-mediated transport > IT superfamily
